# Viral life cycle - HIV-1 - Isoptericola variabilis
KEGG pathway iva03250
Organism: Isoptericola variabilis (Prokaryotes > Bacteria > Actinomycetota > Isoptericola)
Genes are placed on KEGG's reference pathway by orthology. The organism may not use every step.
Class: Genetic Information Processing > Information processing in viruses

Genes
* Isova_0012: Peptidylprolyl isomerase [K03767; EC 5.2.1.8]
